# Protein modification > phosphorylation > TKL protein kinase superfamily > receptor-like protein kinase (RLCK-VI)

Organism: Olea europaea
Source: MapMan bin assignment (PLAZA 5.0)

Genes assigned to this bin (13):
Oeu001449.1, Oeu006683.1, Oeu026677.1, Oeu030813.2, Oeu047408.1, Oeu047176.2, Oeu006684.1, Oeu002688.1, Oeu005711.1, Oeu000909.1, Oeu046552.2, Oeu003527.1, Oeu017107.3

Identifier: 18.4.1.36
Parent bin: Protein modification > phosphorylation > TKL protein kinase superfamily
